Organism: Mus musculus (translated from human by orthology)

Regulation collected from pathway and interaction resources:
Plk1 (Serine/threonine-protein kinase PLK1) inhibits [this gene product] [BioGRID, HINT, HPRD, PhosphoPoint, PhosphoSite, REACH, SIGNOR, SPIKE, Sparser, iPTMnet; PMID 15678101, 11447294, 20937827, 22523075, 23453991, 24295319, 26734607, 27242098, 29225785, 20214750, 16189514]
Golga2 activates [this gene product] [BioGRID, HINT, HPRD, Lit-BM-17, SIGNOR, SPIKE, Wang; PMID 11781572, 10487747, 11739401, 11739402, 26363069, 33961781, 9628863, 16489344, 23555793, 16189514]
Cdk1 (Cyclin-dependent kinase 1) inhibits (majority of sources) or activates [this gene product] [HPRD, PhosphoPoint, REACH, RLIMS-P, SIGNOR, SPIKE, Sparser, Wang; PMID 12839990, 15678101, 15834132, 18762583, 23259055, 23453991, 30154935, 16189514]
Casp3 (Caspase-3) inhibits (majority of sources) or activates [this gene product] [HPRD, SIGNOR, SPIKE; PMID 11815631, 17761173, 16189514]
Mapk1 (Mitogen-activated protein kinase 1) inhibits [this gene product] [REACH, SIGNOR, iPTMnet; PMID 15834132, 20083603]
Hipk3 (Homeodomain-interacting protein kinase 3) acts on [this gene product] [HPRD, PhosphoPoint, SPIKE; PMID 15231748]
Mapk9 (Mitogen-activated protein kinase 9) acts on [this gene product] [PhosphoSite, REACH, Sparser, iPTMnet; PMID 27242098]
Prkd2 (Serine/threonine-protein kinase D2) acts on [this gene product] [PhosphoPoint, SPIKE; PMID 15231748]
Signalling regulators without a cited paper, each activates [this gene product]: Ccnb1 [Wang]
Ar (Androgen receptor) regulates transcription of [this gene product] [HTRIdb; PMID 20610535]
Nr1i2 (Nuclear receptor subfamily 1 group I member 2) induces transcription of [this gene product] [HTRI, HTRIdb, DoRothEA confidence D; PMID 19129222]
Phosphorylation at Thr220 by Cdk1 [PhosphoSite]
Phosphorylation at Ser277 by Cdk1 [PhosphoSite, REACH, RLIMS-P, SIGNOR, Sparser; PMID 15834132, 18762583, 23259055, 23453991, 30154935]; Mapk1 [REACH, SIGNOR; PMID 15834132, 20083603]; Mapk9 [PhosphoSite, REACH, Sparser; PMID 27242098]; Mapk3 [PhosphoSite]
Phosphorylation at Ser376 by Cdk1 [PhosphoSite]
Binding partners, no direction known: Agps [HuRI, IntAct; PMID 25416956, 31515488, 32296183]; Casp7 [HPRD, SPIKE; PMID 11815631, 16189514]; [this gene product] [BioGRID, HINT, HPRD; PMID 12839990, 20937827]; Tgfa [HPRD, Lit-BM-17; PMID 11739402]; Tmed2 [HPRD, Lit-BM-17; PMID 11739402]

Target: Gorasp1
Identifier: Q91X51
Protein name: Golgi reassembly-stacking protein 1